Organism: Anthoceros agrestis
Source: MapMan bin assignment (PLAZA 5.0)

Sensor protein (1):
AagrBONN_evm.TU.Sc2ySwM_340.439__440

Transcriptional coactivator (1):
AagrBONN_evm.TU.Sc2ySwM_228.94

MapMan bin: External stimuli response > temperature > sensing and signalling
Identifier: 26.4.1
Parent bin: External stimuli response > temperature
Child terms with annotated genes: External stimuli response > temperature > sensing and signalling > temperature sensor protein (PHY-B) (1); External stimuli response > temperature > sensing and signalling > transcriptional coactivator (HEMERA) (1)
